# Lipopolysaccharide biosynthesis - Aggregatibacter aphrophilus W10433
KEGG pathway aaz00540
Organism: Aggregatibacter aphrophilus W10433 (Prokaryotes > Bacteria > other Gammaproteobacteria > Aggregatibacter)
Derived from the reference map by orthology, which does not show that the pathway is active here.
Class: Metabolism > Glycan biosynthesis and metabolism

KDO2-lipid A biosynthesis, Raetz pathway, LpxL-LpxM type (module M00060, complete in this genome)
Step 1: UDP-N-acetyl-alpha-D-glucosamine => UDP-3-O-(3-hydroxytetradecanoyl)-N-acetylglucosamine. (3R)-3-Hydroxytetradecanoyl-[acyl-carrier protein] + UDP-N-acetyl-alpha-D-glucosamine <=> Acyl-carrier protein + UDP-3-O-(3-hydroxytetradecanoyl)-N-acetylglucosamine (R04567, EC 2.3.1.129). Catalysed by UDP-N-acetylglucosamine acyltransferase: ADJ80_00440.
Step 2: UDP-3-O-(3-hydroxytetradecanoyl)-N-acetylglucosamine => UDP-3-O-(3-hydroxytetradecanoyl)-D-glucosamine. UDP-3-O-(3-hydroxytetradecanoyl)-N-acetylglucosamine + H2O <=> UDP-3-O-(3-hydroxytetradecanoyl)-D-glucosamine + Acetate (R04587, EC 3.5.1.108). Catalysed by UDP-3-O-[3-hydroxymyristoyl] N-acetylglucosamine deacetylase: lpxC (ADJ80_05575).
Step 3: UDP-3-O-(3-hydroxytetradecanoyl)-D-glucosamine => UDP-2,3-bis(3-hydroxytetradecanoyl)glucosamine. UDP-3-O-(3-hydroxytetradecanoyl)-D-glucosamine + (3R)-3-Hydroxytetradecanoyl-[acyl-carrier protein] <=> UDP-2,3-bis(3-hydroxytetradecanoyl)glucosamine + Acyl-carrier protein (R04550, EC 2.3.1.191). Catalysed by UDP-3-O-[3-hydroxymyristoyl] glucosamine N-acyltransferase: lpxD (ADJ80_00450).
Step 4: UDP-2,3-bis(3-hydroxytetradecanoyl)glucosamine => Lipid X. UDP-2,3-bis(3-hydroxytetradecanoyl)glucosamine + H2O <=> UMP + Lipid X (R04549, EC 3.6.1.54). Catalysed by UDP-2,3-diacylglucosamine hydrolase: ADJ80_05135.
Step 5: UDP-2,3-bis(3-hydroxytetradecanoyl)glucosamine + Lipid X => Lipid A disaccharide. UDP-2,3-bis(3-hydroxytetradecanoyl)glucosamine + Lipid X <=> UDP + Lipid A disaccharide (R04606, EC 2.4.1.182). Catalysed by lipid-A-disaccharide synthase: lpxB (ADJ80_00435).
Step 6: Lipid A disaccharide => 2,3,2'3'-Tetrakis(3-hydroxytetradecanoyl)-D-glucosaminyl-1,6-beta-D-glucosamine 1,4'-bisphosphate. ATP + Lipid A disaccharide <=> ADP + 2,3,2'3'-Tetrakis(3-hydroxytetradecanoyl)-D-glucosaminyl-1,6-beta-D-glucosamine 1,4'-bisphosphate (R04657, EC 2.7.1.130). Catalysed by tetraacyldisaccharide 4'-kinase: ADJ80_08840.
Step 7: 2,3,2'3'-Tetrakis(3-hydroxytetradecanoyl)-D-glucosaminyl-1,6-beta-D-glucosamine 1,4'-bisphosphate => 3-Deoxy-D-manno-octulosonyl-lipid IV(A). 2,3,2'3'-Tetrakis(3-hydroxytetradecanoyl)-D-glucosaminyl-1,6-beta-D-glucosamine 1,4'-bisphosphate + CMP-3-deoxy-D-manno-octulosonate <=> 3-Deoxy-D-manno-octulosonyl-lipid IV(A) + CMP (R04658, EC 2.4.99.12). Catalysed by 3-deoxy-D-manno-octulosonic-acid transferase: ADJ80_03550.
Step 8: 3-Deoxy-D-manno-octulosonyl-lipid IV(A) => KDO2-lipid IVA. 3-Deoxy-D-manno-octulosonyl-lipid IV(A) + CMP-3-deoxy-D-manno-octulosonate <=> KDO2-lipid IVA + CMP (R05074, EC 2.4.99.13). Catalysed by 3-deoxy-D-manno-octulosonic-acid transferase: ADJ80_03550.
Step 9: KDO2-lipid IVA => Lauroyl-KDO2-lipid IV(A). Dodecanoyl-[acyl-carrier protein] + KDO2-lipid IVA <=> Lauroyl-KDO2-lipid IV(A) + Acyl-carrier protein (R05146, EC 2.3.1.241). Catalysed by Kdo2-lipid IVA lauroyltransferase/acyltransferase: ADJ80_09625.
Step 10: Lauroyl-KDO2-lipid IV(A) => KDO2-lipid A. Tetradecanoyl-[acp] + Lauroyl-KDO2-lipid IV(A) <=> KDO2-lipid A + Acyl-carrier protein (R05075, EC 2.3.1.243). Catalysed by lauroyl-Kdo2-lipid IVA myristoyltransferase: ADJ80_06430.

Further reactions
  3-Deoxy-D-manno-octulosonyl-lipid IV(A) => 4-O-Phospho-alpha-Kdo-(2->6)-lipid IVA. 3-Deoxy-D-manno-octulosonyl-lipid IV(A) + ATP <=> 4-O-Phospho-alpha-Kdo-(2->6)-lipid IVA + ADP (R09767, EC 2.7.1.166). Catalysed by 3-deoxy-D-manno-octulosonic acid kinase: ADJ80_00875.
  (9Z)-Hexadec-9-enoyl-KDO2-lipid IV(A) => Palmitoleoyl-myristoyl-KDO2-lipid A. Tetradecanoyl-[acp] + (9Z)-Hexadec-9-enoyl-KDO2-lipid IV(A) <=> Palmitoleoyl-myristoyl-KDO2-lipid A + Acyl-carrier protein (R12197, EC 2.3.1.243). Catalysed by lauroyl-Kdo2-lipid IVA myristoyltransferase: ADJ80_06430.
  D-Arabinose 5-phosphate => 3-Deoxy-D-manno-octulosonate 8-phosphate. 3-Deoxy-D-manno-octulosonate 8-phosphate + Orthophosphate <=> Phosphoenolpyruvate + D-Arabinose 5-phosphate + H2O (R03254, EC 2.5.1.55). Catalysed by 2-dehydro-3-deoxyphosphooctonate aldolase (KDO 8-P synthase): ADJ80_09040.
  3-Deoxy-D-manno-octulosonate 8-phosphate => 3-Deoxy-D-manno-octulosonate. 3-Deoxy-D-manno-octulosonate 8-phosphate + H2O <=> 3-Deoxy-D-manno-octulosonate + Orthophosphate (R03350, EC 3.1.3.45). Catalysed by 3-deoxy-D-manno-octulosonate 8-phosphate phosphatase (KDO 8-P phosphatase): ADJ80_08190.
  3-Deoxy-D-manno-octulosonate => CMP-3-deoxy-D-manno-octulosonate. CTP + 3-Deoxy-D-manno-octulosonate <=> Diphosphate + CMP-3-deoxy-D-manno-octulosonate (R03351, EC 2.7.7.38). Catalysed by 3-deoxy-manno-octulosonate cytidylyltransferase (CMP-KDO synthetase): ADJ80_08850.
  Sedoheptulose 7-phosphate <=> D-glycero-beta-D-manno-Heptose 7-phosphate (R05645, EC 5.3.1.28). Catalysed by D-sedoheptulose 7-phosphate isomerase: gmhA (ADJ80_05455).
  D-glycero-beta-D-manno-Heptose 7-phosphate => D-glycero-beta-D-manno-Heptose 1,7-bisphosphate. ATP + D-glycero-beta-D-manno-Heptose 7-phosphate <=> ADP + D-glycero-beta-D-manno-Heptose 1,7-bisphosphate (R05646, EC 2.7.1.167). Catalysed by D-beta-D-heptose 7-phosphate kinase / D-beta-D-heptose 1-phosphate adenosyltransferase: ADJ80_09620.
  D-glycero-beta-D-manno-Heptose 1,7-bisphosphate => D-glycero-beta-D-manno-Heptose 1-phosphate. D-glycero-beta-D-manno-Heptose 1,7-bisphosphate + H2O <=> D-glycero-beta-D-manno-Heptose 1-phosphate + Orthophosphate (R05647, EC 3.1.3.82). Catalysed by D-glycero-D-manno-heptose 1,7-bisphosphate phosphatase: ADJ80_03255.
  D-glycero-beta-D-manno-Heptose 1-phosphate => ADP-D-glycero-beta-D-manno-heptose. ATP + D-glycero-beta-D-manno-Heptose 1-phosphate <=> Diphosphate + ADP-D-glycero-beta-D-manno-heptose (R05644, EC 2.7.7.70). Catalysed by D-beta-D-heptose 7-phosphate kinase / D-beta-D-heptose 1-phosphate adenosyltransferase: ADJ80_09620.
  ADP-D-glycero-beta-D-manno-heptose <=> ADP-L-glycero-beta-D-manno-heptose (R05176, EC 5.1.3.20). Catalysed by ADP-L-glycero-D-manno-heptose 6-epimerase: rfaD (ADJ80_02665).
  Sedoheptulose 7-phosphate <=> D-glycero-alpha-D-manno-Heptose 7-phosphate (R09769, EC 5.3.1.28). Catalysed by D-sedoheptulose 7-phosphate isomerase: gmhA.
  D-glycero-alpha-D-manno-Heptose 1,7-bisphosphate => D-glycero-alpha-D-manno-Heptose 1-phosphate. D-glycero-alpha-D-manno-Heptose 1,7-bisphosphate + H2O <=> D-glycero-alpha-D-manno-Heptose 1-phosphate + Orthophosphate (R09771, EC 3.1.3.83). Catalysed by D-glycero-D-manno-heptose 1,7-bisphosphate phosphatase: ADJ80_03255.
  Octadecanoyl-[acyl-carrier protein] + H. pylori KDO2-lipid IVA <=> Stearoyl-KDO2-lipid IVA + Acyl-carrier protein (R12193, EC 2.3.1.-). Catalysed by Kdo2-lipid IVA lauroyltransferase/acyltransferase: ADJ80_09625.
  D-Arabinose 5-phosphate <=> D-Ribulose 5-phosphate (R01530, EC 5.3.1.13). Catalysed by arabinose-5-phosphate isomerase: ADJ80_08185.
  3-Deoxy-D-manno-octulosonyl-lipid IV(A) + CMP-3-deoxy-D-manno-octulosonate <=> Di[3-deoxy-D-manno-octulosonyl]-lipid IV(A) + CMP (R06285, EC 2.4.99.13). Catalysed by 3-deoxy-D-manno-octulosonic-acid transferase: ADJ80_03550.

Other genes on the map
  ADJ80_02635: ADP-heptose--LPS heptosyltransferase [K02843; EC 2.4.99.24]
  ADJ80_01365: RfaL protein [K02847; EC 2.4.99.26]

Modules complete in this genome
  KDO2-lipid A biosynthesis, Raetz pathway, LpxL-LpxM type (M00060)
